# QRFPR
Organism: Homo sapiens
Evidence: text mining, prediction, high-throughput screens or automatic expansion of pathway diagrams; not curated as such by hand
Identifier: Q96P65
Protein name: Pyroglutamylated RF-amide peptide receptor

Text-mined or predicted regulation:
1. Transcription factors without a cited paper, each regulates transcription of QRFPR: CTCF, EGR1, FOXA1, HNF4A, STAT1 [PAZAR, DoRothEA confidence D]